Phosphatidylglycerol biosynthesis in Persicimonas caeni

Class: Phospholipid metabolism. Proteins placed by automatic annotation (unreviewed entries).

Other members. Genes: FIV42_09210 (A0A4Y6PRD7), FIV42_10830 (A0A4Y6PSA5)
